Phytoene biosynthesis in Solihabitans fulvus

Class: Carotenoid biosynthesis. Proteins placed by automatic annotation (unreviewed entries).

Other members. Genes: F0L68_26235 (A0A5B2X0U3)
